15q11.2 copy number variation syndrome
Sus scrofa pathway, WikiPathways WP4940
This pathway was inferred from Homo sapiens pathway WP4940.gpml (WP4940_r140408) with a 81.0% conversion rate.
Classified as: disease pathway; fragile X syndrome; chromosomal deletion syndrome; genetic disease; chromosome 15q11.2 deletion syndrome

This pathway shows the genes known in the 15q11.2 region which can cause a copy number variation syndrome (CNV) if deleted or duplicated (or triplicated). These rare genetic syndromes are called 15q11.2 deletion or duplication syndrome, also known as Burnside-Butler syndrome (BBS). This region is relatively small compared to other CNVs but it contains with NIPA1 and NIPA2 two important magnesium transporters which are active in the central nervous system. CYFIP1 is an important interactor with FMR1, which is the causative gene for fragile X syndrome. The breakpoints (chr15:22,805,313-23,094,530 GRCh37/hg19) are defined as given in Kendall et al. 2017: https://doi.org/10.1016/j.biopsych.2016.08.014.

Steps of the pathway (the order is not curated; it follows the arrows of the diagram):
1. NIPA1 binds Mg²⁺ (PMID 17166836)
2. NIPA2 binds Mg²⁺ (PMID 18667602)
3. CYFIP1 binds FMR1 (PMID 11438699)
4. FMR1 leads to [Fragile X syndrome]
5. TUBGCP5 binds Gamma tubulin complex:TUBGCP6:TUBGCP4:TUBGCP2:TUBGCP3:TUBGCP5 complex (PMID 26316498)
6. Chromosome 15:22,805,313 leads to Chromosome 15:23,094,530
7. Chromosome 15:22,805,313 leads to Chromosome 15:22,805,313

Also drawn, without a connecting line: ELMO2P1

Gene products (9): TUBGCP5, NIPA2, TUBGCP6, TUBGCP4, TUBGCP2, NIPA1, CYFIP1, TUBGCP3, FMR1

Small molecules: Mg²⁺ (CHEBI:18420)

Linked pathways: Fragile X syndrome
Diagram labels: RNA gene; Pseudogene; Transport of Mg
References:
- Oakley BR et al. (2015) γ-Tubulin complexes in microtubule nucleation and beyond. Mol Biol Cell. PMID 26316498
- Schenck A et al. (2001) A highly conserved protein family interacting with the fragile X mental retardation protein (FMRP) and displaying selective interactions with FMRP-related proteins FXR1P and FXR2P. Proc Natl Acad Sci U S A. PMID 11438699
- Goytain A et al. (2007) NIPA1(SPG6), the basis for autosomal dominant form of hereditary spastic paraplegia, encodes a functional Mg2+ transporter. J Biol Chem. PMID 17166836
- Goytain A et al. (2008) Functional characterization of NIPA2, a selective Mg2+ transporter. Am J Physiol Cell Physiol. PMID 18667602